One subsystem of AGORA2 Bifidobacterium longum ERR2230158, a genome-scale metabolic model of Bifidobacterium longum ERR2230158, version 2.01: 7 reactions and 1 gene.

1. Ferrochelatase, Cytosol
   Fe2+ + Protoporphyrin => 2 H+ + Protoheme  (cytosol)
   MetaNetX MNXR70157

2. glutamate-1-semialdehyde aminotransferase, EC 5.4.3.8
   L-Glutamate 1-semialdehyde <=> 5-Amino-4-oxopentanoate  (cytosol)
   MetaNetX MNXR2422

3. Porphobilinogen Synthase, EC 4.2.1.24
   2 5-Amino-4-oxopentanoate => 2 H2O + H+ + Porphobilinogen  (cytosol)
   Rhea 24067; KEGG R00036; MetaNetX MNXR103095

4. Hydroxymethylbilane Synthase, EC 2.5.1.61, 4.3.1.8
   H2O + 4 Porphobilinogen => Hydroxymethylbilane + 4 Ammonium  (cytosol)
   Rhea 13188; KEGG R00084; MetaNetX MNXR100658

5. Uroporphyrinogen-Iii Synthase, EC 4.2.1.75
   Hydroxymethylbilane => H2O + Uroporphyrinogen III  (cytosol)
   KEGG R03165; MetaNetX MNXR105139

6. Uroporphyrinogen Decarboxylase (Uroporphyrinogen Iii), EC 4.1.1.37
   4 H+ + Uroporphyrinogen III => 4 CO2 + Coproporphyrinogen III  (cytosol)
   KEGG R03197; MetaNetX MNXR105140

7. Coproporphyrinogen Oxidase (O2 Required), EC 1.3.3.3
   Coproporphyrinogen III + 2 H+ + O2 => 2 CO2 + 2 H2O + Protoporphyrinogen IX  (cytosol)
   Genes: ERR2230158.contigs.RAST.CDS.1050
   Rhea 18260; KEGG R03220; MetaNetX MNXR96880

Subsystem: Heme synthesis